L-leucine biosynthesis in Marinithermus hydrothermalis DSM 14884

Class: Amino-acid biosynthesis. Proteins placed by automatic annotation (unreviewed entries).

Sub-pathway: L-leucine from 3-methyl-2-oxobutanoate
Step 1 of 4: 2-isopropylmalate synthase (EC 2.3.3.13). Genes: leuA (Marky_0959, F2NQH6)
  3-methyl-2-oxobutanoate + acetyl-CoA + H2O = (2S)-2-isopropylmalate + CoA + H(+) [RHEA:21524]
Step 2 of 4: 3-isopropylmalate dehydratase (EC 4.2.1.33). Genes: leuD (Marky_0671, F2NL18), leuC (Marky_0672, F2NL19), Marky_0953 (F2NQH0), leuC (Marky_0954, F2NQH1)
  (2R,3S)-3-isopropylmalate = (2S)-2-isopropylmalate [RHEA:32287]
Step 3 of 4: 3-isopropylmalate dehydrogenase (EC 1.1.1.85). Genes: leuB (Marky_0952, F2NQG9)
  (2R,3S)-3-isopropylmalate + NAD(+) = 4-methyl-2-oxopentanoate + CO2 + NADH [RHEA:32271]
Step 4 of 4: branched-chain-amino-acid transaminase (EC 2.6.1.42). Genes: ilvE (Marky_2055, F2NN42)
  L-leucine + 2-oxoglutarate = 4-methyl-2-oxopentanoate + L-glutamate [RHEA:18321]
  L-valine + 2-oxoglutarate = 3-methyl-2-oxobutanoate + L-glutamate [RHEA:24813]
  L-isoleucine + 2-oxoglutarate = (S)-3-methyl-2-oxopentanoate + L-glutamate [RHEA:24801]
